L-proline biosynthesis in Malassezia sympodialis ATCC 42132

Class: Amino-acid biosynthesis. Proteins placed by automatic annotation (unreviewed entries).

Sub-pathway: L-glutamate 5-semialdehyde from L-glutamate
Step 2 of 2: glutamate-5-semialdehyde dehydrogenase (EC 1.2.1.41). Genes: MSYG_2131 (M5E607)
  L-glutamate 5-semialdehyde + phosphate + NADP(+) = L-glutamyl 5-phosphate + NADPH + H(+) [RHEA:19541]

Sub-pathway: L-glutamate 5-semialdehyde from L-ornithine
Step 1 of 1: ornithine aminotransferase (EC 2.6.1.13). Genes: CAR2 (MSYG_2303, M5E4R1)
  a 2-oxocarboxylate + L-ornithine = L-glutamate 5-semialdehyde + an L-alpha-amino acid [RHEA:13877]

Sub-pathway: L-proline from L-glutamate 5-semialdehyde
Step 1 of 1: pyrroline-5-carboxylate reductase (EC 1.5.1.2). Genes: MSYG_0632 (M5E6S8)
  L-proline + NADP(+) = (S)-1-pyrroline-5-carboxylate + NADPH + 2 H(+) [RHEA:14109]
